L-methionine biosynthesis via de novo pathway in Mycolicibacterium vulneris

Class: Amino-acid biosynthesis. Proteins placed by automatic annotation (unreviewed entries).

Sub-pathway: L-homocysteine from O-succinyl-L-homoserine
Step 1 of 1. Genes: metZ (B8W69_01570, A0A1X2LER1)
  O-succinyl-L-homoserine + hydrogen sulfide = L-homocysteine + succinate [RHEA:27826]

Sub-pathway: L-homoserine from L-aspartate
Step 1 of 3: aspartate kinase (EC 2.7.2.4). Genes: B8W69_15655 (A0A1X2KY22)
  L-aspartate + ATP = 4-phospho-L-aspartate + ADP [RHEA:23776]
Step 2 of 3: aspartate-semialdehyde dehydrogenase (EC 1.2.1.11). Genes: asd (B8W69_15660, A0A1X2KY78)
  L-aspartate 4-semialdehyde + phosphate + NADP(+) = 4-phospho-L-aspartate + NADPH + H(+) [RHEA:24284]
Step 3 of 3: homoserine dehydrogenase (EC 1.1.1.3). Genes: B8W69_06265 (A0A1X2L9M7)
  L-homoserine + NAD(+) = L-aspartate 4-semialdehyde + NADH + H(+) [RHEA:15757]
  L-homoserine + NADP(+) = L-aspartate 4-semialdehyde + NADPH + H(+) [RHEA:15761]

Sub-pathway: L-methionine from L-homocysteine (MetE route)
Step 1 of 1: 5-methyltetrahydropteroyltriglutamate--homocysteine S-methyltransferase (EC 2.1.1.14). Genes: metE (B8W69_22495, A0A1X2KQM9)
  5-methyltetrahydropteroyltri-L-glutamate + L-homocysteine = tetrahydropteroyltri-L-glutamate + L-methionine [RHEA:21196]

Sub-pathway: L-methionine from L-homocysteine (MetH route)
Step 1 of 1: methionine synthase (EC 2.1.1.13). Genes: B8W69_26175 (A0A1X2KLA3)
  (6S)-5-methyl-5,6,7,8-tetrahydrofolate + L-homocysteine = (6S)-5,6,7,8-tetrahydrofolate + L-methionine [RHEA:11172]

Sub-pathway: O-acetyl-L-homoserine from L-homoserine
Step 1 of 1: homoserine O-acetyltransferase (EC 2.3.1.31). Genes: metXA (B8W69_13080, A0A1X2L0Z2)
  L-homoserine + acetyl-CoA = O-acetyl-L-homoserine + CoA [RHEA:13701]
